Organism: Moorena producens 3L. Proteins placed by automatic annotation (unreviewed entries).

Sub-pathway: glutathione from L-cysteine and L-glutamate
Step 2 of 2: glutathione synthase (EC 6.3.2.3). Genes: gshB (LYNGBM3L_42140, F4XW10)
  gamma-L-glutamyl-L-cysteine + glycine + ATP = glutathione + ADP + phosphate + H(+) [RHEA:13557]

Pathway: glutathione biosynthesis (sulfur metabolism) in Moorena producens 3L.
